Glycine biosynthesis in Pseudomonas paraeruginosa

Class: Amino-acid biosynthesis. Proteins placed by automatic annotation (unreviewed entries).

Sub-pathway: glycine from L-serine
Step 1 of 1: glycine hydroxymethyltransferase (EC 2.1.2.1). Genes: glyA2 (CSB93_0116, A0A2R3IQM3), glyA (CSB93_1049, A0A2R3ISK2), glyA (CSB93_4093, A0A2R3IU23)
  (6R)-5,10-methylene-5,6,7,8-tetrahydrofolate + glycine + H2O = (6S)-5,6,7,8-tetrahydrofolate + L-serine [RHEA:15481]
